L-tryptophan biosynthesis in Myxococcus stipitatus DSM 14675

Class: Amino-acid biosynthesis. Proteins placed by automatic annotation (unreviewed entries).

Sub-pathway: L-tryptophan from chorismate
Step 2 of 5: anthranilate phosphoribosyltransferase (EC 2.4.2.18). Genes: trpD (MYSTI_06686, L7UND6)
  N-(5-phospho-beta-D-ribosyl)anthranilate + diphosphate = 5-phospho-alpha-D-ribose 1-diphosphate + anthranilate [RHEA:11768]
Step 3 of 5: phosphoribosylanthranilate isomerase (EC 5.3.1.24). Genes: trpF (MYSTI_06688, L7UG78)
  N-(5-phospho-beta-D-ribosyl)anthranilate = 1-(2-carboxyphenylamino)-1-deoxy-D-ribulose 5-phosphate [RHEA:21540]
Step 4 of 5: indole-3-glycerol-phosphate synthase (EC 4.1.1.48). Genes: trpC (MYSTI_06687, L7UJA4)
  1-(2-carboxyphenylamino)-1-deoxy-D-ribulose 5-phosphate + H(+) = (1S,2R)-1-C-(indol-3-yl)glycerol 3-phosphate + CO2 + H2O [RHEA:23476]
Step 5 of 5: tryptophan synthase (EC 4.2.1.20). Genes: trpA (MYSTI_06690, L7UIY3), trpB (MYSTI_06689, L7UKB8)
  (1S,2R)-1-C-(indol-3-yl)glycerol 3-phosphate + L-serine = D-glyceraldehyde 3-phosphate + L-tryptophan + H2O [RHEA:10532]
